Organism: Quercus lobata
Source: MapMan bin assignment (PLAZA 5.0)

Genes assigned to this bin (2):
- LOC115975570 (cyclic nucleotide-gated ion channel 2-like)
- LOC115975584 (cyclic nucleotide-gated ion channel 2-like)

MapMan bin: External stimuli response > temperature > sensing and signalling > temperature sensor protein (CNGC2)
Identifier: 26.4.1.1
Parent bin: External stimuli response > temperature > sensing and signalling
